BMID000000141998_fly (Mouse-GEM): Citrate cycle (TCA cycle)
Organism: Drosophila melanogaster
18 reactions and 78 genes.
The model file names no subsystems; reactions are grouped by the subsystem or pathway that their identifiers have in BiGG, VMH, KEGG or MetaCyc, so a group may be only a fragment of its pathway.

1. 1 H(+) + 1 oxalatosuccinate(3-) = 1 CO(2) + 1 2-oxoglutarate (MNXR5404_i), EC 1.1.1.41, 1.1.1.42, 4.1.1.-
   H(+) + oxalatosuccinate(3-) <-> CO(2) + 2-oxoglutarate  (intracellular)
   Genes: Dmel_CG7176_i or Dmel_CG7176_2_i or Dmel_CG7176_3_i or Dmel_CG7176_4_i or Dmel_CG7176_5_i or Dmel_CG12233_i or Dmel_CG12233_2_i or Dmel_CG32026_i or Dmel_CG3483_i or Dmel_CG5028_i or Dmel_CG5028_2_i or Dmel_CG5028_3_i or Dmel_CG5028_4_i or Dmel_CG6439_i or MetaCyc_FBGN0001248_MONOMER_i
   Note: BIOPATH: RXN00004
BRENDA: BR48779
KEGG: R00268
METACYC: RXN-8642
MXNREF: MNXR5404
RHEA: 19381, 19382, 19383, 19384
SEED: rxn00199

2. 2 H(+) + 1 2-oxoglutarate + 1 Thiamine diphosphate = 1 CO(2) + 1 3-Carboxy-1-hydroxypropyl-ThPP (MNXR59171_i), EC 1.2.4.2
   2 H(+) + Thiamine diphosphate + 2-oxoglutarate -> CO(2) + 3-Carboxy-1-hydroxypropyl-ThPP  (intracellular)
   Genes: Dmel_CG11661_i or Dmel_CG11661_2_i or Dmel_CG11661_3_i or Dmel_CG33791_i or Dmel_CG33791_2_i or Dmel_CG33791_3_i
   Note: KEGG: R00621
MXNREF: MNXR59171
SEED: rxn00441

3. 2 H(+) + 1 CO(2) + 2 reduced ferredoxin + 1 succinyl-CoA(5-) = 1 CoA + 2 oxidized ferredoxin + 1 2-oxoglutarate (MNXR3972_i), EC 1.2.7.3
   2 H(+) + CO(2) + succinyl-CoA(5-) + 2 reduced ferredoxin -> CoA + 2-oxoglutarate + 2 oxidized ferredoxin  (intracellular)
   Genes: Dmel_CG11661_i or Dmel_CG11661_2_i or Dmel_CG11661_3_i or Dmel_CG33791_i or Dmel_CG33791_2_i or Dmel_CG33791_3_i or Dmel_CG5214_i or Dmel_CG7430_i
   Note: BIGG: OOR3, OOR3r
BRENDA: BR29435, BS189351
KEGG: R01197
MXNREF: MNXR3972
SEED: rxn05939, rxn14048
UPA: UCR01197, UER00998

4. 1 H(+) + 1 oxalatosuccinate(3-) + 1 NADPH = 1 NADP(+) + 1 isocitrate(3-) (MNXR35657_i), EC 1.1.1.42
   H(+) + NADPH + oxalatosuccinate(3-) -> NADP(+) + isocitrate(3-)  (intracellular)
   Genes: Dmel_CG7176_i or Dmel_CG7176_2_i or Dmel_CG7176_3_i or Dmel_CG7176_4_i or Dmel_CG7176_5_i or Dmel_CG12233_i or Dmel_CG12233_2_i or Dmel_CG32026_i or Dmel_CG3483_i or Dmel_CG5028_i or Dmel_CG5028_2_i or Dmel_CG5028_3_i or Dmel_CG5028_4_i or Dmel_CG6439_i
   Note: KEGG: R01899
MXNREF: MNXR35657
RHEA: 25588, 25589, 25590, 25591
SEED: rxn01387

5. 1 NAD(+) + 1 isocitrate(3-) = 1 NADH(2-) + 1 CO(2) + 1 2-oxoglutarate (MNXR31728_i), EC 1.1.1.286, 1.1.1.41
   NAD(+) + isocitrate(3-) -> NADH(2-) + CO(2) + 2-oxoglutarate  (intracellular)
   Genes: Dmel_CG12233_i or Dmel_CG12233_2_i or Dmel_CG32026_i or Dmel_CG3483_i or Dmel_CG5028_i or Dmel_CG5028_2_i or Dmel_CG5028_3_i or Dmel_CG5028_4_i or Dmel_CG6439_i or Dmel_CG7176_i or Dmel_CG7176_2_i or Dmel_CG7176_3_i or Dmel_CG7176_4_i or Dmel_CG7176_5_i
   Note: BIGG: ICDHxm
BRENDA: BR29304, BS188122
KEGG: R00709
MXNREF: MNXR31728
RHEA: 23632, 23633, 23634, 23635
SEED: rxn00505
UPA: UCR00709, UER00996

6. 1 H(+) + 1 NADH(2-) + 1 oxaloacetate = 1 NAD(+) + 1 (S)-malate (MNXR3464_i), EC 1.1.1.299, 1.1.1.37, 1.1.1.38
   H(+) + NADH(2-) + oxaloacetate <-> NAD(+) + (S)-malate  (intracellular)
   Genes: Dmel_CG10748_i or Dmel_CG10749_i or Dmel_CG5362_i or Dmel_CG7998_i or MetaCyc_FBGN0042650_MONOMER_i or MetaCyc_FBGN0002699_MONOMER_i or MetaCyc_FBGN0002700_MONOMER_i or MetaCyc_FBGN0038587_MONOMER_i or MetaCyc_FBGN0036327_MONOMER_i or MetaCyc_FBGN0036328_MONOMER_i or MetaCyc_FBGN0032237_MONOMER_i
   Note: BIGG: MDH, MDHi2, MDHm, MDHp
BIOPATH: RXN00015
BRENDA: BR29300, BS188089
KEGG: R00342
METACYC: MALATE-DEH-RXN
MXNREF: MNXR3464
REACTOME: REACT_102397, REACT_105792, REACT_106078, REACT_106462, REACT_106744, REACT_109070, REACT_11169, REACT_11216, REACT_115649, REACT_115954, REACT_116085, REACT_132581, REACT_134538, REACT_147068, REACT_2172, REACT_29004, REACT_29462, REACT_29705, REACT_31405, REACT_31952, REACT_33338, REACT_34002, REACT_53903, REACT_77697, REACT_79162, REACT_79868, REACT_80013, REACT_80217, REACT_80842, REACT_81948, REACT_82067, REACT_84788, REACT_87130, REACT_87975, REACT_8984

7. 1 H2O + 1 cis-aconitate(3-) = 1 isocitrate(3-) (MNXR30609_i), EC 4.2.1.3
   H2O + cis-aconitate(3-) -> isocitrate(3-)  (intracellular)
   Genes: Dmel_CG4706_i or Dmel_CG4900_i or Dmel_CG6342_i or Dmel_CG9244_i
   Note: BIGG: ACONTb
BRENDA: BS381684
KEGG: R01900
MXNREF: MNXR30609
RHEA: 22144, 22145, 22146, 22147
SEED: rxn01388
UPA: UCR01900

8. 1 H2O + 1 cis-aconitate(3-) = 1 citrate (MNXR443_i), EC 4.2.1.3, 4.2.1.4
   H2O + cis-aconitate(3-) -> citrate  (intracellular)
   Genes: Dmel_CG4706_i or Dmel_CG4900_i or Dmel_CG6342_i or Dmel_CG9244_i or MetaCyc_FBGN0024957_MONOMER_i or MetaCyc_FBGN0024958_MONOMER_i or MetaCyc_FBGN0037862_MONOMER_i or MetaCyc_FBGN0010100_MONOMER_i
   Note: BIGG: ACONTa
BIOPATH: RXN00006
BRENDA: BR419
KEGG: R01325
METACYC: ACONITATEDEHYDR-RXN, CITRATE-DEHYDRATASE-RXN
MXNREF: MNXR443
RHEA: 10228, 10229, 10230, 10231
SEED: rxn00974
UPA: UCR01325

9. 1 CoA + 1 citrate + 1 ATP = 1 acetyl-CoA(4-) + 1 oxaloacetate + 1 ADP + 1 phosphate (MNXR389_i), EC 2.3.3.8, 4.1.3.6
   CoA + ATP + citrate -> acetyl-CoA(4-) + ADP + phosphate + oxaloacetate  (intracellular)
   Genes: Dmel_CG8322_i or Dmel_CG8322_2_i or Dmel_CG14740_i or Dmel_CG3861_i or MetaCyc_FBGN0024368_MONOMER_i or MetaCyc_FBGN0038708_MONOMER_i or MetaCyc_FBGN0004888_MONOMER_i or MetaCyc_FBGN0020236_MONOMER_i
   Note: BIGG: ACITL
BIOPATH: RXN00026
BRENDA: BR44130
KEGG: R00352
METACYC: ATP-CITRATE-PRO-S--LYASE-RXN
MXNREF: MNXR389
REACTOME: REACT_105575, REACT_105629, REACT_1141, REACT_137828, REACT_145202, REACT_152997, REACT_31411, REACT_34626, REACT_34711, REACT_78048, REACT_78150, REACT_81221, REACT_90155, REACT_93895, REACT_99638
RHEA: 21160, 21161, 21162, 21163
SEED: rxn00257

10. 1 H2O + 1 acetyl-CoA(4-) + 1 oxaloacetate = 1 H(+) + 1 CoA + 1 citrate (MNXR1298_i), EC 2.3.3.1, 2.3.3.3, 4.1.3.7
   H2O + acetyl-CoA(4-) + oxaloacetate -> H(+) + CoA + citrate  (intracellular)
   Genes: Dmel_CG14740_i or Dmel_CG3861_i or Dmel_CG8322_i or Dmel_CG8322_2_i or MetaCyc_FBGN0023394_MONOMER_i or MetaCyc_FBGN0086133_MONOMER_i or MetaCyc_FBGN0037988_MONOMER_i
   Note: BIGG: CS, CSm, CSp
BIOPATH: RXN00484
BRENDA: BR44118
KEGG: R00351
METACYC: CITRATE-RE-SYNTHASE-RXN, CITSYN-RXN
MXNREF: MNXR1298
REACTOME: REACT_100557, REACT_100736, REACT_103631, REACT_107569, REACT_108814, REACT_115605, REACT_1282, REACT_136406, REACT_33399, REACT_81802, REACT_83386, REACT_88391, REACT_91540, REACT_94285, REACT_96643
RHEA: 16845, 16846, 16847, 16848
SEED: rxn00256
UPA: UCR00351, UER00717

11. 1 pyruvate + 1 ATP + 1 bicarbonate = 1 H(+) + 1 oxaloacetate + 1 ADP + 1 phosphate (MNXR4112_i), EC 6.4.1.1
   pyruvate + ATP + bicarbonate -> H(+) + ADP + phosphate + oxaloacetate  (intracellular)
   Genes: Dmel_CG1516_i or Dmel_CG1516_2_i or MetaCyc_FBGN0027580_MONOMER_i
   Note: BRENDA: BR153, BS378575
KEGG: R00344
METACYC: PYRUVATE-CARBOXYLASE-RXN
MXNREF: MNXR4112
RHEA: 20844, 20845, 20846, 20847

12. 1 [Dihydrolipoyllysine-residue succinyltransferase] S-succinyldihydrolipoyllysine + 1 Thiamine diphosphate = 1 3-Carboxy-1-hydroxypropyl-ThPP + 1 Enzyme N6-(lipoyl)lysine (MNXR59473_i), EC 1.2.4.2
   Thiamine diphosphate + [Dihydrolipoyllysine-residue succinyltransferase] S-succinyldihydrolipoyllysine -> Enzyme N6-(lipoyl)lysine + 3-Carboxy-1-hydroxypropyl-ThPP  (intracellular)
   Genes: Dmel_CG11661_i or Dmel_CG11661_2_i or Dmel_CG11661_3_i or Dmel_CG33791_i or Dmel_CG33791_2_i or Dmel_CG33791_3_i
   Note: KEGG: R03316
MXNREF: MNXR59473

13. 1 dihydrolipoylprotein + 1 succinyl-CoA(5-) = 1 CoA + 1 [Dihydrolipoyllysine-residue succinyltransferase] S-succinyldihydrolipoyllysine (MNXR15076_i), EC 2.3.1.61
   dihydrolipoylprotein + succinyl-CoA(5-) <-> CoA + [Dihydrolipoyllysine-residue succinyltransferase] S-succinyldihydrolipoyllysine  (intracellular)
   Genes: Dmel_CG5214_i or Dmel_CG11661_i or Dmel_CG11661_2_i or Dmel_CG11661_3_i or Dmel_CG33791_i or Dmel_CG33791_2_i or Dmel_CG33791_3_i or Dmel_CG7430_i
   Note: KEGG: R02570
MXNREF: MNXR15076

14. 1 ADP + 1 phosphate + 1 succinyl-CoA(5-) = 1 CoA + 1 succinate(2-) + 1 ATP (MNXR4958_i), EC 6.2.1.4, 6.2.1.5
   ADP + phosphate + succinyl-CoA(5-) -> CoA + ATP + succinate(2-)  (intracellular)
   Genes: Dmel_CG10622_i or Dmel_CG1065_i or Dmel_CG11963_i or Dmel_CG11963_2_i or Dmel_CG6255_i
   Note: BIGG: SUCOAS, SUCOASm
BIOPATH: RXN00971
BRENDA: BR88
KEGG: R00405
MXNREF: MNXR4958
REACTOME: REACT_104742, REACT_115573, REACT_115972, REACT_126215, REACT_132259, REACT_134627, REACT_136872, REACT_141084, REACT_34281, REACT_629, REACT_77306, REACT_84969, REACT_85345, REACT_86539, REACT_88405, REACT_90544, REACT_94494, REACT_94882, REACT_96099
RHEA: 17661, 17662, 17663, 17664
SEED: rxn00285
UPA: UCR00405, UER00999

15. 1 H(+) + 1 CoA + 1 succinate(2-) + 1 GTP = 1 GDP(2-) + 1 phosphate + 1 succinyl-CoA(5-) (MNXR55927_i), EC 6.2.1.4
   H(+) + CoA + GTP + succinate(2-) <-> phosphate + GDP(2-) + succinyl-CoA(5-)  (intracellular)
   Genes: Dmel_CG10622_i or Dmel_CG1065_i or Dmel_CG11963_i or Dmel_CG11963_2_i or Dmel_CG6255_i
   Note: BIGG: SUCOAS1m
BIOPATH: RXN00016
BRENDA: BR87
KEGG: R00432
MXNREF: MNXR55927
REACTOME: REACT_106266, REACT_106355, REACT_107711, REACT_115751, REACT_115829, REACT_134437, REACT_135616, REACT_138513, REACT_143474, REACT_30069, REACT_31210, REACT_337, REACT_85025, REACT_85078, REACT_86430, REACT_96173, REACT_98092
RHEA: 22120, 22121, 22122, 22123
SEED: rxn00306

16. 1 H(+) + 1 phosphate + 1 IDP + 1 succinyl-CoA(5-) = 1 CoA + 1 succinate(2-) + 1 ITP(3-) (MNXR59181_i), EC 6.2.1.4
   H(+) + phosphate + IDP + succinyl-CoA(5-) <-> CoA + ITP(3-) + succinate(2-)  (intracellular)
   Genes: Dmel_CG10622_i or Dmel_CG1065_i or Dmel_CG11963_i or Dmel_CG11963_2_i or Dmel_CG6255_i
   Note: KEGG: R00727
MXNREF: MNXR59181
SEED: rxn00520

17. 1 succinate(2-) + 1 Ubiquinone = 1 Ubiquinol + 1 fumarate(2-) (MNXR35686_i), EC 1.3.5.1
   succinate(2-) + Ubiquinone <-> Ubiquinol + fumarate(2-)  (intracellular)
   Genes: Dmel_CG10219_i or Dmel_CG17246_i or Dmel_CG3283_i or Dmel_CG5718_i or Dmel_CG6629_i or Dmel_CG6666_i or Dmel_CG7349_i
   Note: KEGG: R02164
MXNREF: MNXR35686

18. 1 H2O + 1 fumarate(2-) = 1 (S)-malate (MNXR2338_i), EC 4.2.1.2
   H2O + fumarate(2-) -> (S)-malate  (intracellular)
   Genes: Dmel_CG31874_i or Dmel_CG4094_i or Dmel_CG4094_2_i or Dmel_CG4095_i or Dmel_CG6140_i or MetaCyc_FBGN0001082_MONOMER_i or MetaCyc_FBGN0028336_MONOMER_i or MetaCyc_FBGN0029890_MONOMER_i or MetaCyc_FBGN0036162_MONOMER_i or MetaCyc_FBGN0051874_MONOMER_i
   Note: BIGG: FUM, FUMm
BIOPATH: RXN00540
BRENDA: BR3389
KEGG: R01082
METACYC: FUMHYDR-RXN
MXNREF: MNXR2338
REACTOME: REACT_100573, REACT_102283, REACT_102637, REACT_104675, REACT_109085, REACT_110563, REACT_110921, REACT_115295, REACT_115714, REACT_115901, REACT_127489, REACT_128224, REACT_134592, REACT_136902, REACT_137035, REACT_138081, REACT_138869, REACT_139767, REACT_141016, REACT_141512, REACT_142999, REACT_144781, REACT_144889, REACT_146907, REACT_154190, REACT_156664, REACT_1656, REACT_21360, REACT_33209, REACT_77316, REACT_82398, REACT_82795, REACT_83222, REACT_84039, REACT_88515, REACT_8986

Genes: Dmel_CG11661_i, Dmel_CG11661_2_i, Dmel_CG11661_3_i, Dmel_CG33791_i, Dmel_CG33791_2_i, Dmel_CG33791_3_i, Dmel_CG5214_i, Dmel_CG7430_i, Dmel_CG10622_i, Dmel_CG1065_i, Dmel_CG11963_i, Dmel_CG11963_2_i, Dmel_CG6255_i, Dmel_CG7176_i, Dmel_CG7176_2_i, Dmel_CG7176_3_i, Dmel_CG7176_4_i, Dmel_CG7176_5_i, Dmel_CG12233_i, Dmel_CG12233_2_i, Dmel_CG32026_i, Dmel_CG3483_i, Dmel_CG5028_i, Dmel_CG5028_2_i, Dmel_CG5028_3_i, Dmel_CG5028_4_i, Dmel_CG6439_i, MetaCyc_FBGN0001248_MONOMER_i, Dmel_CG8322_i, Dmel_CG8322_2_i, Dmel_CG14740_i, Dmel_CG3861_i, MetaCyc_FBGN0024368_MONOMER_i, MetaCyc_FBGN0038708_MONOMER_i, MetaCyc_FBGN0004888_MONOMER_i, MetaCyc_FBGN0020236_MONOMER_i, Dmel_CG10219_i, Dmel_CG17246_i, Dmel_CG3283_i, Dmel_CG5718_i, Dmel_CG6629_i, Dmel_CG6666_i, Dmel_CG7349_i, Dmel_CG31874_i, Dmel_CG4094_i, Dmel_CG4094_2_i, Dmel_CG4095_i, Dmel_CG6140_i, MetaCyc_FBGN0001082_MONOMER_i, MetaCyc_FBGN0028336_MONOMER_i, MetaCyc_FBGN0029890_MONOMER_i, MetaCyc_FBGN0036162_MONOMER_i, MetaCyc_FBGN0051874_MONOMER_i, Dmel_CG4706_i, Dmel_CG4900_i, Dmel_CG6342_i, Dmel_CG9244_i, MetaCyc_FBGN0024957_MONOMER_i, MetaCyc_FBGN0024958_MONOMER_i, MetaCyc_FBGN0037862_MONOMER_i, MetaCyc_FBGN0010100_MONOMER_i, MetaCyc_FBGN0023394_MONOMER_i, MetaCyc_FBGN0086133_MONOMER_i, MetaCyc_FBGN0037988_MONOMER_i, Dmel_CG10748_i, Dmel_CG10749_i, Dmel_CG5362_i, Dmel_CG7998_i, MetaCyc_FBGN0042650_MONOMER_i, MetaCyc_FBGN0002699_MONOMER_i, MetaCyc_FBGN0002700_MONOMER_i, MetaCyc_FBGN0038587_MONOMER_i, MetaCyc_FBGN0036327_MONOMER_i, MetaCyc_FBGN0036328_MONOMER_i, MetaCyc_FBGN0032237_MONOMER_i, Dmel_CG1516_i, Dmel_CG1516_2_i, MetaCyc_FBGN0027580_MONOMER_i